# Lentilactobacillus terminaliae SPB1-3

Carbohydrate-active enzymes of this genome, by CAZy family (locus or protein name [GenBank protein]).
Taxonomy ID: 3003483
Lineage: cellular organisms; Bacteria; Bacillati; Bacillota; Bacilli; Lactobacillales; Lactobacillaceae; Lentilactobacillus
Glycoside Hydrolases (GH) in 21 proteins; GlycosylTransferases (GT) in 15 proteins; Carbohydrate Esterases (CE) in 2 proteins; Carbohydrate-Binding Modules (CBM) in 6 proteins

GH3
  O0236_001845 [XFD40077.1]
  O0236_001040 [XFD39921.1]
GH13
  O0236_001115 [XFD39936.1]
GH25
  O0236_008450 [XFD39420.1]
  O0236_009870 [XFD39686.1]
  O0236_000605 [XFD39840.1]
  O0236_006525 [XFD39086.1]
  O0236_003005 [XFD40295.1]
GH31
  O0236_001025 (YicI) [XFD39918.1]
GH43
  O0236_009885 [XFD39689.1]
GH43+CBM91
  O0236_001060 [XFD39925.1]
GH46
  O0236_008755 [XFD39476.1]
GH65
  O0236_004360 [XFD40542.1]
  O0236_009625 [XFD39640.1]
  O0236_000150 [XFD39752.1]
GH73
  O0236_004220 [XFD40516.1]
  O0236_004215 [XFD40515.1]
  O0236_002800 [XFD40256.1]
GH126
  O0236_001795 [XFD40067.1]
GT2
  O0236_001780 [XFD40064.1]
  O0236_008405 [XFD39411.1]
  O0236_009140 [XFD39548.1]
  O0236_003075 [XFD40308.1]
  O0236_009275 [XFD39574.1]
GT4
  O0236_003175 [XFD40328.1]
  O0236_003170 [XFD40327.1]
GT8
  O0236_001940 [XFD40095.1]
  O0236_001925 [XFD40639.1]
GT26
  O0236_003550 [XFD40390.1]
GT28
  O0236_008010 (MurG) [XFD39358.1]
GT51
  O0236_004570 [XFD40579.1]
  O0236_005375 [XFD38866.1]
GT119
  O0236_006320 [XFD39048.1]
  O0236_007820 [XFD39321.1]
CE4
  O0236_000675 [XFD39854.1]
CE9
  O0236_003540 (NagA) [XFD40388.1]
CBM50
  O0236_009470 [XFD39613.1]
  O0236_006600 [XFD39101.1]
  O0236_005540 [XFD38899.1]
CBM50+GHnc
  O0236_001855 [XFD40079.1]
  O0236_001850 [XFD40078.1]